Citrate cycle (TCA cycle) in Pseudomonas brassicacearum (strain NFM421)
Subsystem of Path2Models BMID000000140817, a genome-scale metabolic model of Pseudomonas brassicacearum (strain NFM421). It holds 25 reactions and 36 genes.
The model assigns no subsystems; reactions are grouped by the KEGG pathway of their KEGG reaction, so a group may be only a fragment of its pathway. Arrows are two-way because the pipeline did not curate directions.

1. oxalosuccinate carboxy-lyase (2-oxoglutarate-forming), EC 1.1.1.41, 1.1.1.42, 4.1.1.-
   H(+) + oxalatosuccinate(3-) <=> CO(2) + 2-oxoglutarate  (intracellular)
   Genes: PSEBR_a3571 or PSEBR_a3572

2. R00621, EC 1.2.4.2
   2 H(+) + 2-oxoglutarate + Thiamine diphosphate <=> CO(2) + 3-Carboxy-1-hydroxypropyl-ThPP  (intracellular)
   Genes: PSEBR_a4140 or PSEBR_a3381 or PSEBR_a4138 or PSEBR_a4139 or PSEBR_a5619

3. R03316, EC 1.2.4.2
   [Dihydrolipoyllysine-residue succinyltransferase] S-succinyldihydrolipoyllysine + Thiamine diphosphate <=> 3-Carboxy-1-hydroxypropyl-ThPP + Enzyme N6-(lipoyl)lysine  (intracellular)
   Genes: PSEBR_a4140 or PSEBR_a3381 or PSEBR_a4138 or PSEBR_a4139 or PSEBR_a5619

4. R03270, EC 1.2.4.1
   H(+) + [Dihydrolipoyllysine-residue acetyltransferase] S-acetyldihydrolipoyllysine + Thiamine diphosphate <=> 2-Hydroxyethyl-ThPP + Enzyme N6-(lipoyl)lysine  (intracellular)
   Genes: PSEBR_a2189 or PSEBR_a3211 or PSEBR_a3212 or PSEBR_a483 or PSEBR_a3210 or PSEBR_a3381 or PSEBR_a4138 or PSEBR_a482 or PSEBR_a5619

5. pyruvate:thiamin diphosphate acetaldehydetransferase (decarboxylating), EC 1.2.4.1, 2.2.1.6, 4.1.1.1
   H(+) + H(+) + pyruvate + Thiamine diphosphate <=> CO(2) + 2-Hydroxyethyl-ThPP  (intracellular)
   Genes: PSEBR_a2189 or PSEBR_a3211 or PSEBR_a3212 or PSEBR_a483 or PSEBR_a2343 or PSEBR_a4502 or PSEBR_a4793 or PSEBR_a4794 or PSEBR_a3210 or PSEBR_a3381 or PSEBR_a4138 or PSEBR_a482 or PSEBR_a5619

6. ATP:oxaloacetate carboxy-lyase (transphosphorylating;phosphoenolpyruvate-forming), EC 4.1.1.49
   CO(2) + ADP + phosphoenolpyruvate <=> ATP + oxaloacetate  (intracellular)
   Genes: PSEBR_a287 or PSEBR_a1033

7. acetyl-CoA:oxaloacetate C-acetyltransferase (thioester-hydrolysing), EC 2.3.3.1, 2.3.3.3, 4.1.3.7
   H2O + acetyl-CoA(4-) + oxaloacetate <=> H(+) + CoA + citrate  (intracellular)
   Genes: PSEBR_a4145

8. citrate hydro-lyase (cis-aconitate-forming), EC 4.2.1.3, 4.2.1.4
   H2O + cis-aconitate(3-) <=> citrate  (intracellular)
   Genes: PSEBR_a1735 or PSEBR_a3308 or PSEBR_a3956

9. acetyl-CoA:oxaloacetate C-acetyltransferase [(pro-S)-carboxymethyl-forming, ADP-phosphorylating], EC 2.3.3.8, 4.1.3.6
   CoA + citrate + ATP <=> acetyl-CoA(4-) + oxaloacetate + ADP + phosphate  (intracellular)
   Genes: PSEBR_a4145

10. acetyl-CoA:enzyme N6-(dihydrolipoyl)lysine S-acetyltransferase, EC 2.3.1.12
   dihydrolipoylprotein + acetyl-CoA(4-) <=> CoA + [Dihydrolipoyllysine-residue acetyltransferase] S-acetyldihydrolipoyllysine  (intracellular)
   Genes: PSEBR_a3210 or PSEBR_a482 or PSEBR_a2189 or PSEBR_a3211 or PSEBR_a3212 or PSEBR_a3381 or PSEBR_a4138 or PSEBR_a483 or PSEBR_a5619

11. pyruvate:ferredoxin 2-oxidoreductase (CoA-acetylating), EC 1.2.7.-, 1.2.7.1
   H(+) + CO(2) + reduced ferredoxin + acetyl-CoA(4-) <=> CoA + oxidized ferredoxin + pyruvate  (intracellular)
   Genes: PSEBR_a2189 or PSEBR_a3210 or PSEBR_a3211 or PSEBR_a3212 or PSEBR_a3381 or PSEBR_a4138 or PSEBR_a482 or PSEBR_a483 or PSEBR_a5619

12. 2-oxoglutarate:ferredoxin oxidoreductase (decarboxylating), EC 1.2.7.3
   2 H(+) + CO(2) + 2 reduced ferredoxin + succinyl-CoA(5-) <=> CoA + 2 oxidized ferredoxin + 2-oxoglutarate  (intracellular)
   Genes: PSEBR_a3381 or PSEBR_a4138 or PSEBR_a4139 or PSEBR_a4140 or PSEBR_a5619

13. Isocitrate:NAD+ oxidoreductase (decarboxylating), EC 1.1.1.286, 1.1.1.41
   NAD(+) + isocitrate(3-) <=> NADH(2-) + CO(2) + 2-oxoglutarate  (intracellular)
   Genes: PSEBR_a3571 or PSEBR_a3572

14. GTP:oxaloacetate carboxy-lyase (adding GTP;phosphoenolpyruvate-forming), EC 4.1.1.32
   H(+) + oxaloacetate + GTP <=> CO(2) + GDP(2-) + phosphoenolpyruvate  (intracellular)
   Genes: PSEBR_a1033 or PSEBR_a287

15. ITP:oxaloacetate carboxy-lyase (adding ITP; phosphoenolpyruvate-forming), EC 4.1.1.32, 4.1.1.49
   H(+) + CO(2) + phosphoenolpyruvate + IDP <=> ITP(3-) + oxaloacetate  (intracellular)
   Genes: PSEBR_a1033 or PSEBR_a287

16. Succinate:CoA ligase (IDP-forming), EC 6.2.1.4
   H(+) + phosphate + IDP + succinyl-CoA(5-) <=> CoA + succinate(2-) + ITP(3-)  (intracellular)
   Genes: PSEBR_a4136 or PSEBR_a4137

17. Succinate:CoA ligase (ADP-forming), EC 6.2.1.4, 6.2.1.5
   ADP + phosphate + succinyl-CoA(5-) <=> CoA + succinate(2-) + ATP  (intracellular)
   Genes: PSEBR_a4136 or PSEBR_a4137

18. Succinate:CoA ligase (GDP-forming), EC 6.2.1.4
   H(+) + CoA + succinate(2-) + GTP <=> GDP(2-) + phosphate + succinyl-CoA(5-)  (intracellular)
   Genes: PSEBR_a4136 or PSEBR_a4137

19. succinyl-CoA:enzyme N6-(dihydrolipoyl)lysine S-succinyltransferase, EC 2.3.1.61
   dihydrolipoylprotein + succinyl-CoA(5-) <=> CoA + [Dihydrolipoyllysine-residue succinyltransferase] S-succinyldihydrolipoyllysine  (intracellular)
   Genes: PSEBR_a4139 or PSEBR_a3381 or PSEBR_a4138 or PSEBR_a4140 or PSEBR_a5619

20. Succinate:ubiquinone oxidoreductase, EC 1.3.5.1
   succinate(2-) + Ubiquinone <=> Ubiquinol + fumarate(2-)  (intracellular)
   Genes: PSEBR_a4141 or PSEBR_a4142 or PSEBR_a4143 or PSEBR_a4144

21. (S)-malate hydro-lyase (fumarate-forming), EC 4.2.1.2
   H2O + fumarate(2-) <=> (S)-malate  (intracellular)
   Genes: PSEBR_a1534 or PSEBR_a4486 or PSEBR_a838

22. Pyruvate:carbon-dioxide ligase (ADP-forming), EC 6.4.1.1
   pyruvate + ATP + bicarbonate <=> H(+) + oxaloacetate + ADP + phosphate  (intracellular)
   Genes: PSEBR_a5592

23. enzyme N6-(dihydrolipoyl)lysine:NAD+ oxidoreductase, EC 1.8.1.4
   H(+) + NADH(2-) + Enzyme N6-(lipoyl)lysine <=> dihydrolipoylprotein + NAD(+)  (intracellular)
   Genes: PSEBR_a3381 or PSEBR_a4138 or PSEBR_a5619 or PSEBR_a4139 or PSEBR_a4140 or PSEBR_a3378 or PSEBR_a3379 or PSEBR_a3380 or PSEBR_a2189 or PSEBR_a3210 or PSEBR_a3211 or PSEBR_a3212 or PSEBR_a482 or PSEBR_a483

24. Isocitrate:NADP+ oxidoreductase, EC 1.1.1.42
   H(+) + oxalatosuccinate(3-) + NADPH <=> NADP(+) + isocitrate(3-)  (intracellular)
   Genes: PSEBR_a3571 or PSEBR_a3572

25. isocitrate hydro-lyase (cis-aconitate-forming), EC 4.2.1.3
   H2O + cis-aconitate(3-) <=> isocitrate(3-)  (intracellular)
   Genes: PSEBR_a1735 or PSEBR_a3308 or PSEBR_a3956